A KEGG organism pathway
Organism: Leptospira santarosai (Prokaryotes > Bacteria > Spirochaetota > Leptospira)
Genes are placed on KEGG's reference pathway by orthology. The organism may not use every step.

## Reaction sequence 1
(1) 5-(2-Hydroxyethyl)-4-methylthiazole => 4-Methyl-5-(2-phosphooxyethyl)thiazole. ATP + 5-(2-Hydroxyethyl)-4-methylthiazole <=> ADP + 4-Methyl-5-(2-phosphooxyethyl)thiazole (R04448, EC 2.7.1.50). Catalysed by hydroxyethylthiazole kinase: LSS_17510.
(2) New starting compound: 4-Amino-5-hydroxymethyl-2-methylpyrimidine => 4-Amino-2-methyl-5-(phosphooxymethyl)pyrimidine. ATP + 4-Amino-5-hydroxymethyl-2-methylpyrimidine <=> ADP + 4-Amino-2-methyl-5-(phosphooxymethyl)pyrimidine (R03471, EC 2.7.1.49). Catalysed by hydroxymethylpyrimidine/phosphomethylpyrimidine kinase: LSS_06050.
(3) 4-Amino-2-methyl-5-(phosphooxymethyl)pyrimidine => 4-Amino-5-hydroxymethyl-2-methylpyrimidine diphosphate. ATP + 4-Amino-2-methyl-5-(phosphooxymethyl)pyrimidine <=> ADP + 4-Amino-5-hydroxymethyl-2-methylpyrimidine diphosphate (R04509, EC 2.7.4.7). Catalysed by hydroxymethylpyrimidine/phosphomethylpyrimidine kinase: LSS_06050.
(4) 4-Amino-5-hydroxymethyl-2-methylpyrimidine diphosphate + 4-Methyl-5-(2-phosphooxyethyl)thiazole => Thiamin monophosphate. 4-Amino-5-hydroxymethyl-2-methylpyrimidine diphosphate + 4-Methyl-5-(2-phosphooxyethyl)thiazole <=> Diphosphate + Thiamin monophosphate (R03223, EC 2.5.1.3). Catalysed by thiamine-phosphate pyrophosphorylase: LSS_12387.

## Reaction sequence 2 (genes listed for only part of it)
(1) Glycine + NAD+ => ADP-5-ethyl-4-methylthiazole-2-carboxylate. Reaction R12026. No gene is listed for this step.
(2) ADP-5-ethyl-4-methylthiazole-2-carboxylate => 2-(2-Carboxy-4-methylthiazol-5-yl)ethyl phosphate. Reaction R10711. No gene is listed for this step.
(3) New starting compound: Aminoimidazole ribotide => 4-Amino-2-methyl-5-(phosphooxymethyl)pyrimidine. Reaction R03472. No gene is listed for this step.
(4) 4-Amino-2-methyl-5-(phosphooxymethyl)pyrimidine => 4-Amino-5-hydroxymethyl-2-methylpyrimidine diphosphate. Reaction R04509 (LSS_06050), as in step 3 of reaction sequence 1.
(5) 4-Amino-5-hydroxymethyl-2-methylpyrimidine diphosphate + 2-(2-Carboxy-4-methylthiazol-5-yl)ethyl phosphate => Thiamin monophosphate. 4-Amino-5-hydroxymethyl-2-methylpyrimidine diphosphate + 2-(2-Carboxy-4-methylthiazol-5-yl)ethyl phosphate <=> Thiamin monophosphate + Diphosphate + CO2 (R10712, EC 2.5.1.3). Catalysed by thiamine-phosphate pyrophosphorylase: LSS_12387.
(6) Thiamin monophosphate => Thiamin diphosphate. ATP + Thiamin monophosphate <=> ADP + Thiamin diphosphate (R00617, EC 2.7.4.16). Catalysed by thiamine-monophosphate kinase: LSS_00969.

## Further reactions
- Thiamin monophosphate => Thiamine. Thiamin monophosphate + H2O <=> Thiamine + Orthophosphate (R02135, EC 3.1.3.100). Catalysed by ribosome biogenesis GTPase / thiamine phosphate phosphatase: LSS_06065, LSS_10398.
- Thiamin diphosphate => Thiamin monophosphate. Thiamin diphosphate + H2O <=> Thiamin monophosphate + Orthophosphate (R00615, EC 3.6.1.-). Catalysed by ribosome biogenesis GTPase / thiamine phosphate phosphatase: LSS_06065, LSS_10398.
- Thiamin diphosphate => Thiamin triphosphate. Thiamin diphosphate + ADP <=> Thiamin triphosphate + AMP (R11319, EC 2.7.4.3). Catalysed by adenylate kinase: LSS_00650.
- D-Glyceraldehyde 3-phosphate + Pyruvate => 1-Deoxy-D-xylulose 5-phosphate. Pyruvate + D-Glyceraldehyde 3-phosphate <=> 1-Deoxy-D-xylulose 5-phosphate + CO2 (R05636, EC 2.2.1.7). Catalysed by 1-deoxy-D-xylulose-5-phosphate synthase: LSS_14104.
- [Enzyme]-cysteine + L-Cysteine => [Enzyme]-S-sulfanylcysteine. [Enzyme]-cysteine + L-Cysteine <=> [Enzyme]-S-sulfanylcysteine + L-Alanine (R07460, EC 2.8.1.7). Catalysed by cysteine desulfurase: LSS_12789.

The pathway described above: Thiamine metabolism - Leptospira santarosai
KEGG pathway lst00730
Class: Metabolism > Metabolism of cofactors and vitamins

## Modules complete in this genome
- Thiamine salvage pathway, HMP/HET => TMP (M00899)
